Glutathione metabolism - Chlorobaculum parvum
KEGG pathway cpc00480
Organism: Chlorobaculum parvum (Prokaryotes > Bacteria > Chlorobiota > Chlorobaculum)
Genes are placed on KEGG's reference pathway by orthology. The organism may not use every step.
Class: Metabolism > Metabolism of other amino acids

## Reactions
* Cys-Gly => Glycine + L-Cysteine. Cys-Gly + H2O <=> L-Cysteine + Glycine (R00899, EC 3.4.11.1, 3.4.13.-). Catalysed by leucyl aminopeptidase: Cpar_1121; dipeptidase D: Cpar_1013.
* R-S-Cysteinylglycine => S-Substituted L-cysteine + Glycine. R-S-Cysteinylglycine + H2O <=> S-Substituted L-cysteine + Glycine (R04951, EC 3.4.11.1, 3.4.13.-). Catalysed by leucyl aminopeptidase: Cpar_1121; dipeptidase D: Cpar_1013.
* NADP+ => NADPH. Isocitrate + NADP+ <=> 2-Oxoglutarate + CO2 + NADPH + H+ (R00267, EC 1.1.1.42). Catalysed by isocitrate dehydrogenase: Cpar_1686.
* NADP+ => NADPH. 6-Phospho-D-gluconate + NADP+ <=> D-Ribulose 5-phosphate + CO2 + NADPH + H+ (R01528, EC 1.1.1.44). Catalysed by 6-phosphogluconate dehydrogenase: Cpar_0334.
* NADP+ => NADPH. beta-D-Glucose 6-phosphate + NADP+ <=> D-Glucono-1,5-lactone 6-phosphate + NADPH + H+ (R02736, EC 1.1.1.363, 1.1.1.49). Catalysed by glucose-6-phosphate 1-dehydrogenase: Cpar_0335.
